Cell cycle organisation > cytokinesis > phragmoplast microtubule organization > microtubule-associated protein (MAP65-3)
Vaccinium macrocarpon, MapMan bin assignment (PLAZA 5.0)

Identifier: 13.4.3.5
Parent bin: Cell cycle organisation > cytokinesis > phragmoplast microtubule organization

Genes assigned to this bin (2):
- vmacro21005
- vmacro06766
